Glutathione biosynthesis in Caballeronia cordobensis

Class: Sulfur metabolism. Proteins placed by automatic annotation (unreviewed entries).

Sub-pathway: glutathione from L-cysteine and L-glutamate
Step 1 of 2: glutamate--cysteine ligase (EC 6.3.2.2). Genes: gshA (AWB70_00581, A0A158F5H8)
  L-cysteine + L-glutamate + ATP = gamma-L-glutamyl-L-cysteine + ADP + phosphate + H(+) [RHEA:13285]
Step 2 of 2: glutathione synthase (EC 6.3.2.3). Genes: gshB (AWB70_00308, A0A158EWL5)
  gamma-L-glutamyl-L-cysteine + glycine + ATP = glutathione + ADP + phosphate + H(+) [RHEA:13557]
